Organism: Dokdonia sp. MED134
Source: GCF_000152925Cyc (gene list; steps from MetaCyc) (computationally predicted pathway/genome database)

Reaction steps:
1. L-cysteine + an [L-cysteine desulfurase] => L-alanine + an S-sulfanyl-[L-cysteine desulfurase] (EC 2.8.1.7)
2. an S-sulfanyl-[L-cysteine desulfurase] + a [disordered-form [Fe-S] cluster scaffold protein] => an S-sulfanyl-[cysteine desulfurase]-[disordered-form scaffold protein] complex
3. an S-sulfanyl-[cysteine desulfurase]-[disordered-form scaffold protein] complex => a [cysteine desulfurase]-S-sulfanyl-[disordered-form scaffold protein] complex (EC 2.8.1)
4. L-cysteine + a [cysteine desulfurase]-S-sulfanyl-[disordered-form scaffold protein] complex => L-alanine + an S-sulfanyl-[cysteine desulfurase]-S-sulfanyl-[disordered-form scaffold protein] complex (EC 2.8.1.7)
5. an S-sulfanyl-[cysteine desulfurase]-S-sulfanyl-[disordered-form scaffold protein] complex => a [cysteine desulfurase]-(S-sulfanyl)2-[disordered-form scaffold protein] complex (EC 2.8.1)
6. a [cysteine desulfurase]-(S-sulfanyl)2-[disordered-form scaffold protein] complex + 2 Fe3+ => a [cysteine desulfurase]-[scaffold protein-(2Fe-2S)] complex
7. a [cysteine desulfurase]-[scaffold protein-(2Fe-2S)] complex + an [Fe-S cluster biosynthesis co-chaperone] => a [co-chaperone]-[scaffold protein-(2Fe-2S)] complex + an [L-cysteine desulfurase]
8. a [co-chaperone]-[scaffold protein-(2Fe-2S)] complex + an [Fe-S cluster biosynthesis chaperone]-ATP => a [chaperone-ATP]-[co-chaperone]-[scaffold protein-(2Fe-2S)] complex
9. a [chaperone-ATP]-[co-chaperone]-[scaffold protein-(2Fe-2S)] complex + an apo-iron-sulfur protein => a [chaperone-ADP]-[disordered-form scaffold protein] complex + an [Fe-S cluster biosynthesis co-chaperone] + an [2Fe-2S] cluster protein + phosphate
10. a [chaperone-ADP]-[disordered-form scaffold protein] complex + ATP => an [Fe-S cluster biosynthesis chaperone]-ATP + a [disordered-form [Fe-S] cluster scaffold protein] + ADP (EC 3.6.4)

Genes (2): MED134_RS13900, MED134_RS10865

The pathway described above is: [2Fe-2S] iron-sulfur cluster biosynthesis

Identifier: PWY-7250
Synonyms: [Fe-S] cluster biosynthesis; [2Fe-2S] cluster biosynthesis
Pathway class: Enzyme Cofactor Biosynthesis
Expected taxonomic range: Eukaryota; Bacteria; Archaea
